A KEGG organism pathway
Organism: Halosimplex pelagicum (Prokaryotes > Archaea > Methanobacteriota > Halosimplex)
Genes are placed on KEGG's reference pathway by orthology. The organism may not use every step.

Genes
* HZS54_24185: glycoside hydrolase family 2 protein [K01190; EC 3.2.1.23]
* HZS54_16360: glycoside hydrolase family 2 protein [K01192; EC 3.2.1.25]
* HZS54_19425: glycoside hydrolase family 95 protein [K15923; EC 3.2.1.51]

Name of this pathway: Other glycan degradation - Halosimplex pelagicum
KEGG pathway hpel00511
Class: Metabolism > Glycan biosynthesis and metabolism
